L-tryptophan biosynthesis in Stenotrophomonas chelatiphaga

Class: Amino-acid biosynthesis. Proteins placed by automatic annotation (unreviewed entries).

Sub-pathway: L-tryptophan from chorismate
Step 1 of 5: anthranilate synthase (EC 4.1.3.27). Genes: trpE (ABB28_13485, A0A0R0D5T8)
  chorismate + L-glutamine = anthranilate + pyruvate + L-glutamate + H(+) [RHEA:21732]
Step 2 of 5: anthranilate phosphoribosyltransferase (EC 2.4.2.18). Genes: trpD (ABB28_13495, A0A0R0CU46)
  N-(5-phospho-beta-D-ribosyl)anthranilate + diphosphate = 5-phospho-alpha-D-ribose 1-diphosphate + anthranilate [RHEA:11768]
Step 3 of 5: phosphoribosylanthranilate isomerase (EC 5.3.1.24). Genes: trpF (ABB28_15250, A0A0R0CY75)
  N-(5-phospho-beta-D-ribosyl)anthranilate = 1-(2-carboxyphenylamino)-1-deoxy-D-ribulose 5-phosphate [RHEA:21540]
Step 4 of 5: indole-3-glycerol-phosphate synthase (EC 4.1.1.48). Genes: trpC (ABB28_13500, A0A0R0CUK7)
  1-(2-carboxyphenylamino)-1-deoxy-D-ribulose 5-phosphate + H(+) = (1S,2R)-1-C-(indol-3-yl)glycerol 3-phosphate + CO2 + H2O [RHEA:23476]
Step 5 of 5: tryptophan synthase (EC 4.2.1.20). Genes: trpA (ABB28_15235, A0A0R0CLB0), trpB (ABB28_15240, A0A0R0CWZ9)
  (1S,2R)-1-C-(indol-3-yl)glycerol 3-phosphate + L-serine = D-glyceraldehyde 3-phosphate + L-tryptophan + H2O [RHEA:10532]
